Protein biosynthesis > ribosome biogenesis > large ribosomal subunit (LSU) > LSU proteome > component RPL3
Davidia involucrata, MapMan bin assignment (PLAZA 5.0)

Identifier: 17.1.2.1.1
Parent bin: Protein biosynthesis > ribosome biogenesis > large ribosomal subunit (LSU) > LSU proteome

Genes assigned to this bin (4):
- Dinv07488
- Dinv19417
- Dinv25883
- Dinv41060
